L-kynurenine degradation in Flaviramulus basaltis

Class: Amino-acid degradation. Proteins placed by automatic annotation (unreviewed entries).

Sub-pathway: L-alanine and anthranilate from L-kynurenine
Step 1 of 1: kynureninase (EC 3.7.1.3). Genes: kynU (SAMN05428642_103344, A0A1K2IMW9)
  L-kynurenine + H2O = anthranilate + L-alanine + H(+) [RHEA:16813]
  3-hydroxy-L-kynurenine + H2O = 3-hydroxyanthranilate + L-alanine + H(+) [RHEA:25143]
